# Mucilaginibacter rubeus P2

Carbohydrate-active enzymes of this genome, by CAZy family (locus or protein name [GenBank protein]).
Taxonomy ID: 2027860
Lineage: cellular organisms; Bacteria; Pseudomonadati; FCB group; Bacteroidota/Chlorobiota group; Bacteroidota; Sphingobacteriia; Sphingobacteriales; Sphingobacteriaceae; Mucilaginibacter
Glycoside Hydrolases (GH) in 230 proteins; GlycosylTransferases (GT) in 92 proteins; Polysaccharide Lyases (PL) in 8 proteins; Carbohydrate Esterases (CE) in 18 proteins; Carbohydrate-Binding Modules (CBM) in 31 proteins

GH1 (1): DIU31_011390 [QEM04080.1]
GH2 (16): DIU31_003310 [QEM02590.1]; DIU31_002710 (fragment) [QEM02482.1]; DIU31_004235 [QEM02759.1]; DIU31_003265 [QEM02581.1]; DIU31_001355 (fragment) [QEM02230.1]; DIU31_019420 [QEM05579.1]; DIU31_017610 [QEM05243.1]; DIU31_017810 [QEM05276.1]; DIU31_017170 [QEM05163.1]; DIU31_017875 [QEM05286.1]; DIU31_006945 [QEM03270.1]; DIU31_012230 [QEM04236.1]; DIU31_008045 [QEM03471.1]; DIU31_017755 [QEM08316.1]; DIU31_021835 [QEM06022.1]; DIU31_020975 [QEM05865.1]
GH2+CBM32 (1): DIU31_007695 [QEM03410.1]
GH2+CBM57+CBM97 (1): DIU31_017890 [QEM05289.1]
GH3 (8): DIU31_004870 [QEM02879.1]; DIU31_002705 [QEM02481.1]; DIU31_021410 [QEM05942.1]; DIU31_017205 (BglX) [QEM08305.1]; DIU31_024560 [QEM06532.1]; DIU31_006920 [QEM08199.1]; DIU31_018140 [QEM05339.1]; DIU31_024555 [QEM06531.1]
GH5 (5): DIU31_002735 [QEM02486.1]; DIU31_002760 [QEM02491.1]; DIU31_019440 [QEM08332.1]; DIU31_020005 (fragment) [QEM05685.1]; DIU31_009730 [QEM03777.1]
GH5+CBM6 (1): DIU31_026600 [QEM06902.1]
GH8 (1): DIU31_017160 [QEM05161.1]
GH9 (3): DIU31_011790 [QEM08257.1]; DIU31_011605 [QEM04120.1]; DIU31_013230 [QEM04424.1]
GH10 (2): DIU31_000455 [QEM02061.1]; DIU31_008185 [QEM03497.1]
GH13 (5): DIU31_024820 [QEM06576.1]; DIU31_027760 [QEM07117.1]; DIU31_023850 [QEM06399.1]; DIU31_017320 [QEM05190.1]; DIU31_017305 [QEM08307.1]
GH15 (1): DIU31_010500 [QEM03922.1]
GH16 (4): DIU31_003260 [QEM02580.1]; DIU31_005555 [QEM03008.1]; DIU31_031380 [QEM07784.1]; DIU31_014375 [QEM04641.1]
GH16+CBM92 (1): DIU31_026395 [QEM08391.1]
GH18 (1): DIU31_020470 [QEM05769.1]
GH18+CBM92 (1): DIU31_021905 [QEM06034.1]
GH18+CE4+GT2 (1): DIU31_018730 [QEM05450.1]
GH19 (2): DIU31_014020 [QEM04574.1]; DIU31_020900 [QEM05850.1]
GH20 (9): DIU31_013240 [QEM04426.1]; DIU31_007585 [QEM03389.1]; DIU31_010660 [QEM03952.1]; DIU31_018190 [QEM05349.1]; DIU31_030030 [QEM07536.1]; DIU31_029830 [QEM07498.1]; DIU31_006950 [QEM03271.1]; DIU31_010230 [QEM03871.1]; DIU31_018145 [QEM05340.1]
GH23+CBM50 (1): DIU31_021065 [QEM05881.1]
GH25 (1): DIU31_015325 [QEM04816.1]
GH26 (3): DIU31_000910 [QEM02148.1]; DIU31_009725 [QEM03776.1]; DIU31_008955 [QEM03638.1]
GH26+GH26 (1): DIU31_012180 [QEM04228.1]
GH27 (3): DIU31_000990 [QEM02162.1]; DIU31_033095 [QEM08107.1]; DIU31_017535 [QEM05231.1]
GH28 (4): DIU31_001530 [QEM02263.1]; DIU31_012235 [QEM04237.1]; DIU31_017935 [QEM05298.1]; DIU31_019385 [QEM05574.1]
GH29 (16): DIU31_001090 [QEM02182.1]; DIU31_002320 [QEM02410.1]; DIU31_001105 [QEM02185.1]; DIU31_003305 [QEM02589.1]; DIU31_004125 [QEM02738.1]; DIU31_002685 [QEM02478.1]; DIU31_004295 [QEM02770.1]; DIU31_003255 [QEM02579.1]; DIU31_008305 [QEM03517.1]; DIU31_013440 [QEM04465.1]; DIU31_006955 [QEM03272.1]; DIU31_004120 [QEM08174.1]; DIU31_021765 [QEM06009.1]; DIU31_006940 [QEM03269.1]; DIU31_014765 [QEM04712.1]; DIU31_002715 [QEM08157.1]
GH30 (5): DIU31_002050 [QEM02360.1]; DIU31_008055 [QEM08215.1]; DIU31_017615 [QEM05244.1]; DIU31_029345 [QEM07409.1]; DIU31_026595 [QEM06901.1]
GH30+CBM92 (1): DIU31_026390 [QEM06863.1]
GH31 (4): DIU31_023800 [QEM06394.1]; DIU31_012200 [QEM04232.1]; DIU31_017295 [QEM05186.1]; DIU31_019890 [QEM05665.1]
GH32 (1): DIU31_031385 [QEM07785.1]
GH33 (1): DIU31_017795 [QEM05274.1]
GH35 (6): DIU31_004240 [QEM02760.1]; DIU31_021785 [QEM06012.1]; DIU31_016645 [QEM05062.1]; DIU31_011060 [QEM04019.1]; DIU31_024815 [QEM08376.1]; DIU31_017605 [QEM05242.1]
GH36 (5): DIU31_004050 [QEM02725.1]; DIU31_014775 [QEM04714.1]; DIU31_007815 [QEM08209.1]; DIU31_019050 [QEM08327.1]; DIU31_013650 [QEM04502.1]
GH37 (1): DIU31_010865 (TreF) [QEM03984.1]
GH39 (2): DIU31_002755 [QEM02490.1]; DIU31_014905 [QEM04739.1]
GH42 (1): DIU31_032605 [QEM08461.1]
GH43 (15): DIU31_004230 [QEM02758.1]; DIU31_002660 [QEM02474.1]; DIU31_016850 [QEM05100.1]; DIU31_033130 [QEM08113.1]; DIU31_021795 [QEM06014.1]; DIU31_017515 [QEM05227.1]; DIU31_028570 [QEM07262.1]; DIU31_030045 [QEM07537.1]; DIU31_019360 [QEM05569.1]; DIU31_033125 [QEM08112.1]; DIU31_019445 [QEM05582.1]; DIU31_032600 [QEM08017.1]; DIU31_017825 [QEM08320.1]; DIU31_014850 [QEM08287.1]; DIU31_017685 [QEM05255.1]
GH43+CBM6 (1): DIU31_008190 [QEM03498.1]
GH43+CBM91 (4): DIU31_028585 [QEM07264.1]; DIU31_028070 [QEM08415.1]; DIU31_008180 [QEM03496.1]; DIU31_009935 [QEM03815.1]
GH43+CBM91+CBM6 (1): DIU31_028575 [QEM08421.1]
GH43+GH43 (1): DIU31_017675 [QEM05254.1]
GH51 (4): DIU31_006775 [QEM03240.1]; DIU31_008175 [QEM03495.1]; DIU31_017680 [QEM08314.1]; DIU31_033120 [QEM08111.1]
GH53 (1): DIU31_021850 [QEM06024.1]
GH65 (2): DIU31_010870 [QEM08248.1]; DIU31_017310 [QEM05188.1]
GH67 (1): DIU31_021800 [QEM06015.1]
GH73 (1): DIU31_026535 [QEM06889.1]
GH73+CBM50 (1): DIU31_026540 [QEM06890.1]
GH76 (3): DIU31_004440 [QEM02799.1]; DIU31_004435 [QEM02798.1]; DIU31_014500 [QEM04664.1]
GH77 (1): DIU31_003155 (fragment) [QEM02562.1]
GH78 (8): DIU31_002545 [QEM02452.1]; DIU31_001890 [QEM02329.1]; DIU31_004325 [QEM02776.1]; DIU31_017805 [QEM05275.1]; DIU31_007870 [QEM03441.1]; DIU31_017885 [QEM05288.1]; DIU31_017760 [QEM05268.1]; DIU31_018155 [QEM05342.1]
GH88 (2): DIU31_012745 [QEM04331.1]; DIU31_028100 [QEM08418.1]
GH89 (4): DIU31_004130 [QEM02739.1]; DIU31_031370 [QEM07782.1]; DIU31_017695 [QEM08315.1]; DIU31_016650 [QEM05063.1]
GH92 (10): DIU31_006960 [QEM03273.1]; DIU31_012925 [QEM04367.1]; DIU31_016635 [QEM05060.1]; DIU31_019160 [QEM05533.1]; DIU31_022145 [QEM06080.1]; DIU31_018135 [QEM05338.1]; DIU31_006735 [QEM03233.1]; DIU31_007690 [QEM03409.1]; DIU31_007630 [QEM08208.1]; DIU31_014560 [QEM04673.1]
GH95 (4): DIU31_004300 [QEM02771.1]; DIU31_028565 [QEM08420.1]; DIU31_017895 [QEM05290.1]; DIU31_014770 [QEM04713.1]
GH97 (5): DIU31_019380 [QEM05573.1]; DIU31_030740 [QEM07664.1]; DIU31_002680 (fragment) [QEM08156.1]; DIU31_028095 [QEM08417.1]; DIU31_029470 [QEM07431.1]
GH105 (3): DIU31_009940 [QEM03816.1]; DIU31_017925 [QEM05296.1]; DIU31_012205 [QEM04233.1]
GH106 (2): DIU31_012250 [QEM04240.1]; DIU31_017750 [QEM05267.1]
GH109 (1): DIU31_013370 [QEM04451.1]
GH115 (1): DIU31_004135 [QEM02740.1]
GH117 (1): DIU31_012215 [QEM08261.1]
GH123 (1): DIU31_004075 [QEM02730.1]
GH125 (1): DIU31_020375 [QEM05751.1]
GH127 (3): DIU31_012280 [QEM04246.1]; DIU31_017585 [QEM08311.1]; DIU31_017745 [QEM05266.1]
GH130 (4): DIU31_000900 [QEM02146.1]; DIU31_012315 [QEM04253.1]; DIU31_018595 [QEM05428.1]; DIU31_010860 [QEM03983.1]
GH136 (1): DIU31_003270 [QEM02582.1]
GH137 (1): DIU31_017880 [QEM05287.1]
GH138 (1): DIU31_017900 [QEM05291.1]
GH139 (1): DIU31_017740 [QEM05265.1]
GH140 (1): DIU31_017830 [QEM05278.1]
GH141 (1): DIU31_017780 [QEM05271.1]
GH142 (1): DIU31_017905 [QEM05292.1]
GH143 (1): DIU31_017820 [QEM05277.1]
GH144 (2): DIU31_019570 [QEM05604.1]; DIU31_019575 [QEM05605.1]
GH146 (3): DIU31_002765 [QEM08158.1]; DIU31_017580 [QEM08310.1]; DIU31_028075 [QEM07169.1]
GH154 (1): DIU31_004225 [QEM02757.1]
GH158 (1): DIU31_012170 [QEM04226.1]
GH159 (1): DIU31_019430 [QEM05580.1]
GH171 (1): DIU31_001275 [QEM02215.1]
GH172 (1): DIU31_021340 [QEM05934.1]
GHnc (1): DIU31_006840 [QEM03251.1]
GT1 (1): DIU31_021220 [QEM05910.1]
GT2 (30): DIU31_000090 [QEM01995.1]; DIU31_000375 [QEM02045.1]; DIU31_005415 [QEM02981.1]; DIU31_002195 [QEM02387.1]; DIU31_003500 [QEM02626.1]; DIU31_010455 [QEM03913.1]; DIU31_020615 [QEM05798.1]; DIU31_012175 [QEM04227.1]; DIU31_020710 [QEM05816.1]; DIU31_010310 [QEM03887.1]; DIU31_012520 [QEM04291.1]; DIU31_010305 [QEM03886.1]; DIU31_012820 [QEM04346.1]; DIU31_020020 [QEM05688.1]; DIU31_020665 [QEM05808.1]; DIU31_020590 [QEM05793.1]; DIU31_020505 [QEM05776.1]; DIU31_012800 [QEM04342.1]; DIU31_025670 [QEM06731.1]; DIU31_033165 [QEM08119.1]; DIU31_026820 [QEM08396.1]; DIU31_007880 [QEM08210.1]; DIU31_007900 [QEM08211.1]; DIU31_012530 [QEM04293.1]; DIU31_012495 [QEM04286.1]; DIU31_021275 [QEM05921.1]; DIU31_006470 [QEM08190.1]; DIU31_020635 [QEM05802.1]; DIU31_010115 [QEM03849.1]; DIU31_020645 [QEM05804.1]
GT4 (29): DIU31_002935 [QEM02523.1]; DIU31_000095 [QEM01996.1]; DIU31_000390 [QEM02048.1]; DIU31_002880 [QEM02512.1]; DIU31_000515 [QEM02072.1]; DIU31_006410 [QEM03173.1]; DIU31_013335 [QEM04445.1]; DIU31_012830 [QEM04348.1]; DIU31_029950 (BshA) [QEM07521.1]; DIU31_006425 [QEM03176.1]; DIU31_018510 [QEM05412.1]; DIU31_021280 [QEM05922.1]; DIU31_012490 [QEM04285.1]; DIU31_012825 [QEM04347.1]; DIU31_012880 [QEM04358.1]; DIU31_020695 [QEM05813.1]; DIU31_020675 [QEM05810.1]; DIU31_020530 [QEM05781.1]; DIU31_024785 [QEM06571.1]; DIU31_007885 [QEM03443.1]; DIU31_012805 [QEM04343.1]; DIU31_031345 [QEM07778.1]; DIU31_020610 [QEM05797.1]; DIU31_023545 [QEM06346.1]; DIU31_018505 [QEM05411.1]; DIU31_007905 [QEM03446.1]; DIU31_006465 [QEM03184.1]; DIU31_012875 [QEM04357.1]; DIU31_006440 [QEM03179.1]
GT5 (2): DIU31_028790 [QEM07302.1]; DIU31_023780 (fragment) [QEM06390.1]
GT9 (3): DIU31_005025 [QEM02909.1]; DIU31_000085 [QEM01994.1]; DIU31_000100 [QEM01997.1]
GT19 (1): DIU31_027195 (LpxB) [QEM07013.1]
GT20 (1): DIU31_010510 [QEM03924.1]
GT26 (2): DIU31_000440 [QEM02058.1]; DIU31_002905 [QEM02517.1]
GT28 (1): DIU31_020405 (MurG) [QEM05756.1]
GT30 (1): DIU31_033185 [QEM08123.1]
GT35 (3): DIU31_021745 (fragment) [QEM06005.1]; DIU31_008785 (GlgP) [QEM03607.1]; DIU31_027690 (GlgP) [QEM07104.1]
GT51 (5): DIU31_006720 [QEM03230.1]; DIU31_000565 (MtgA) [QEM08138.1]; DIU31_030785 [QEM08446.1]; DIU31_026385 [QEM06862.1]; DIU31_012535 (PbpC) [QEM04294.1]
GT119 (2): DIU31_020410 [QEM05757.1]; DIU31_032995 (RodA) [QEM08088.1]
GTnc (10): DIU31_004980 [QEM02900.1]; DIU31_013015 [QEM04385.1]; DIU31_007895 [QEM03445.1]; DIU31_020680 [QEM05811.1]; DIU31_020620 [QEM05799.1]; DIU31_021660 [QEM05988.1]; DIU31_026840 [QEM06946.1]; DIU31_020685 [QEM08344.1]; DIU31_012525 [QEM04292.1]; DIU31_021655 [QEM05987.1]
PL1 (2): DIU31_017840 [QEM05279.1]; DIU31_006520 [QEM03192.1]
PL9 (2): DIU31_004105 [QEM02735.1]; DIU31_004110 [QEM02736.1]
PL22 (1): DIU31_012255 [QEM04241.1]
PL38 (1): DIU31_021900 [QEM06033.1]
PL40 (1): DIU31_028065 [QEM07168.1]
PL42 (1): neuraminidase [QEM02756.1]
CE2 (1): DIU31_015025 [QEM04762.1]
CE4 (2): DIU31_025755 [QEM06745.1]; DIU31_029990 [QEM07529.1]
CE6 (1): DIU31_008215 [QEM03502.1]
CE8 (1): DIU31_017930 [QEM05297.1]
CE9 (1): DIU31_032085 (NagA) [QEM07921.1]
CE11 (1): DIU31_026690 [QEM06920.1]
CE12 (4): DIU31_012225 [QEM04235.1]; DIU31_012260 [QEM04242.1]; DIU31_012220 [QEM08262.1]; DIU31_009930 [QEM03814.1]
CE14 (1): DIU31_001230 (Bshb1) [QEM02208.1]
CE15 (1): DIU31_021820 [QEM06019.1]
CE19 (1): DIU31_017790 [QEM05273.1]
CE20 (3): DIU31_001800 [QEM02313.1]; DIU31_017735 [QEM05264.1]; DIU31_021825 [QEM06020.1]
CBM6 (1): DIU31_014715 [QEM04702.1]
CBM13 (2): DIU31_002775 [QEM02493.1]; DIU31_017620 [QEM05245.1]
CBM13+GHnc (1): DIU31_007635 [QEM03398.1]
CBM48+CBM48+CBM48+CBM48 (1): DIU31_017425 [QEM05210.1]
CBM48+GH13 (2): DIU31_033135 [QEM08114.1]; DIU31_017285 (GlgB) [QEM05184.1]
CBM50 (1): DIU31_015055 [QEM04768.1]
CBM108 (2): DIU31_028580 [QEM07263.1]; DIU31_013770 [QEM04525.1]
CBM108+CBM3+CBM3 (1): DIU31_019390 [QEM05575.1]
CBMnc (1): DIU31_030205 [QEM07565.1]
CBMnc+GH78 (2): DIU31_007720 [QEM03415.1]; DIU31_028920 [QEM07327.1]